Organism: Shinella HZN7, genome GCF_001652565.1 (Alphaproteobacteria); 22 of 26 orthologous groups of one pathway present.

- AlaS, Alanyl-tRNA synthetase (COG0013; EC 6.1.1.7): shn_RS08560 (WP_064330013.1, 886 aa)
- ArgS, Arginyl-tRNA synthetase (COG0018; EC 6.1.1.19): shn_RS07895 (WP_064332486.1, 586 aa)
- AspS, Aspartyl-tRNA synthetase (COG0173; EC 6.1.1.12): shn_RS06540 (WP_064329689.1, 595 aa)
- CysS, Cysteinyl-tRNA synthetase (COG0215; EC 6.1.1.16): shn_RS06150 (WP_064329617.1, 477 aa)
- GatA, Asp-tRNAAsn/Glu-tRNAGln amidotransferase A subunit or related amidase (COG0154; EC 6.3.5.7): shn_RS07255 (WP_064329815.1, 493 aa), shn_RS11170 (WP_245337387.1, 472 aa), shn_RS16800 (WP_084438086.1, 666 aa), shn_RS26220 (WP_245337487.1, 490 aa), shn_RS27505 (WP_245337502.1, 489 aa), shn_RS27855 (WP_064333794.1, 453 aa), shn_RS29660 (WP_064334143.1, 425 aa), shn_RS29690 (WP_084438668.1, 481 aa), shn_RS33790 (WP_064334795.1, 471 aa)
- GatB, Asp-tRNAAsn/Glu-tRNAGln amidotransferase B subunit (COG0064): shn_RS07280 (WP_064332481.1, 500 aa)
- GatC, Asp-tRNAAsn/Glu-tRNAGln amidotransferase C subunit (COG0721): shn_RS07250 (WP_064329814.1, 95 aa)
- GlyS, Glycyl-tRNA synthetase beta subunit (COG0751; EC 6.1.1.14): shn_RS03955 (WP_064329252.1, 704 aa)
- GlyQ, Glycyl-tRNA synthetase alpha subunit (COG0752; EC 6.1.1.14): shn_RS03930 (WP_064329248.1, 320 aa)
- HisS, Histidyl-tRNA synthetase (COG0124; EC 6.1.1.21): shn_RS03585 (WP_064329187.1, 507 aa)
- IleS, Isoleucyl-tRNA synthetase (COG0060; EC 6.1.1.5): shn_RS03645 (WP_064329197.1, 963 aa)
- LeuS, Leucyl-tRNA synthetase (COG0495; EC 6.1.1.4): shn_RS19890 (WP_064331964.1, 876 aa)
- LysU, Lysyl-tRNA synthetase (class II) (COG1190; EC 6.1.1.6): shn_RS15835 (WP_064331258.1, 497 aa)
- MetG, Methionyl-tRNA synthetase (COG0143; EC 6.1.1.10): shn_RS08870 (WP_064330068.1, 516 aa)
- PheS, Phenylalanyl-tRNA synthetase alpha subunit (COG0016; EC 6.1.1.20): shn_RS21515 (WP_064332220.1, 360 aa)
- PheT, Phenylalanyl-tRNA synthetase beta subunit (COG0072; EC 6.1.1.20): shn_RS21520 (WP_064332221.1, 808 aa)
- ProS, Prolyl-tRNA synthetase (COG0442; EC 6.1.1.15): shn_RS07105 (WP_064329789.1, 442 aa)
- SerS, Seryl-tRNA synthetase (COG0172; EC 6.1.1.11): shn_RS07940 (WP_064329921.1, 427 aa)
- TrpS, Tryptophanyl-tRNA synthetase (COG0180; EC 6.1.1.2): shn_RS00150 (WP_064328634.1, 355 aa)
- TyrS, Tyrosyl-tRNA synthetase (COG0162; EC 6.1.1.1): shn_RS09130 (WP_064330109.1, 417 aa)
- ThrS, Threonyl-tRNA synthetase (COG0441; EC 6.1.1.3): shn_RS08425 (WP_064329988.1, 657 aa)
- ValS, Valyl-tRNA synthetase (COG0525; EC 6.1.1.9): shn_RS07865 (WP_064329911.1, 975 aa)
Not found in this genome: AsnS (COG0017), GRS1 (COG0423), LysS (COG1384), SepRS (COG2024)

Pathway or system: Aminoacyl-tRNA synthetases.
